Thiosulfate Disproportionation III (PW496191)

Organism: Dysgonomonas gadei ATCC BAA-286
Category: Metabolic
Propagated by homology from PW002060

Description
Thiosulfate sulfurtransferase (also known as rhodanese) can facilitate the transfer of a sulfur atom from sulfur donors to nucleophilic sulfur acceptors, and it has been found in many major phyla (prokaryotic and eukaryotic). The role of thiosulfate sulfurtransferase might be the detoxification of cyanide in both bacteria and mammals, or it might also involve in formation of prosthetic groups in iron-sulfur proteins. In this pathway, thiosulfate and hydrogen cyanide have been catalyzed by thiosulfate sulfurtransferase to form thiocyanate and sulfite. Sulfite is used in later sulfur metabolism.

Proteins
Membrane protein; ABC transporter

Genes in the diagram
HMPREF9455_00091, HMPREF9455_03679, HMPREF9455_00781, HMPREF9455_02045, HMPREF9455_00638, HMPREF9455_00728

Compounds and other labels in the diagram
ABC Transporter; Adenosine diphosphate; Adenosine triphosphate; Hydrogen cyanide; Hydrogen Ion; Molybdenum; Phosphate; Protein; Sulfite; Thiocyanate; Thiosulfate; Water